UMP biosynthesis via salvage pathway in Eumeta japonica

Class: Pyrimidine metabolism. Proteins placed by automatic annotation (unreviewed entries).

Sub-pathway: UMP from uridine
Step 1 of 1: uridine/cytidine kinase (EC 2.7.1.48). Genes: EVAR_78780_1 (A0A4C1T4X0)
  uridine + ATP = UMP + ADP + H(+) [RHEA:16825]
  cytidine + ATP = CMP + ADP + H(+) [RHEA:24674]
Step 1 of 1: uridine/cytidine kinase (EC 2.7.1.48). Genes: UCKL1 (EVAR_102107_1, A0A4C1TZT9)
  cytidine + ATP = CMP + ADP + H(+) [RHEA:24674]
  uridine + ATP = UMP + ADP + H(+) [RHEA:16825]
